L-phenylalanine biosynthesis in Idiomarina zobellii

Class: Amino-acid biosynthesis. Proteins placed by automatic annotation (unreviewed entries).

Sub-pathway: phenylpyruvate from prephenate
Step 1 of 1: prephenate dehydratase (EC 4.2.1.51). Genes: AFK76_09905 (A0A837N7F0)
  prephenate + H(+) = 3-phenylpyruvate + CO2 + H2O [RHEA:21648]
